pyruvate decarboxylation to acetyl CoA

Organism: Cucumis sativus
Source: CucumberCyc enzyme list, placed on PMN pathways by enzyme name (computationally predicted pathway/genome database)

Identifier: PYRUVDEHYD-PWY
Synonyms: pyruvate dehydrogenase complex; acetyl-CoA biosynthesis I (pyruvate dehydrogenase complex); pyruvic acid decarboxylation to acetyl CoA; pyruvate dehydrogenase system
Pathway class: Acetyl-CoA Biosynthesis; Carboxylic Acid Degradation
Part of: superpathway of acetyl-CoA biosynthesis; superpathway of cytosolic glycolysis (plants), pyruvate dehydrogenase and TCA cycle
Linked pathways: pyruvate -> Glycolysis; acetyl-CoA -> TCA cycle
Evidence in the reference record: experimental

Summary (from the reference record of this pathway):
General Information: 2-Oxo acid dehydrogenase complexes convert 2-oxo acids to the corresponding acyl-CoA derivatives in an irreversible reaction. Five members of this family are known at present, including the pyruvate dehydrogenase complex, the 2-oxoglutarate dehydrogenase complex, the branched-chain α-keto acid dehydrogenase complex, the glycine dehydrogenase complex, and the acetoin dehydrogenase complex. The 2-oxo acid dehydrogenase complexes share a common structure. They consist of three main components, namely a 2-oxo acid dehydrogenase (E1), a dihydrolipoamide acyltransferase (E2), and dihydrolipoamide dehydrogenase (E3). Plants have two forms of pyruvate dehydrogenase complex, one in the plastid and the other in the mitochondrion. The two complexes have distinct physiological roles. The plastid pyruvate dehydrogenase complex provides the main acetyl-CoA source for de novo fatty acid biosynthesis (fatty acid biosynthesis initiation I). The mitochondrial complex provides acetyl-CoA for the TCA cycle II (plants and fungi) cycle and NADH for oxidative phosphorylation. Both complexes are feedback inhibited by acetyl-CoA and NADH. However the two complexes differ in other aspects of enzyme characteristics. The mitochondrial complex but not the plastid one is regulated by phosphorylation. The plastid complex requires higher Mg2+ concentration and more alkaline pH for maximal enzyme activity [PMID 12631264].

Reactions in order:
1. coenzyme A + a [pyruvate dehydrogenase E2 protein] N6-S-acetyldihydrolipoyl-L-lysine => acetyl-CoA + a [pyruvate dehydrogenase E2 protein] N6-dihydrolipoyl-L-lysine (EC 2.3.1.12; RXN0-1133)
   enzyme: lipoate acetyltransferase, encoded by Cucsa.240920, Cucsa.341030, Cucsa.163200, Cucsa.283680
   follows step 3
2. a [pyruvate dehydrogenase E2 protein] N6-dihydrolipoyl-L-lysine + NAD+ => a [pyruvate dehydrogenase E2 protein] N6-lipoyl-L-lysine + NADH + H+ (EC 1.8.1.4; RXN0-1132)
   enzyme: dihydrolipoamide dehydrogenase, encoded by Cucsa.316060, Cucsa.135160, Cucsa.252370
3. pyruvate + a [pyruvate dehydrogenase E2 protein] N6-lipoyl-L-lysine + H+ => a [pyruvate dehydrogenase E2 protein] N6-S-acetyldihydrolipoyl-L-lysine + CO2 (EC 1.2.4.1; RXN0-1134)
   enzyme: pyruvate:[dihydrolipoyllysine-residue acetyltransferase]-lipoyllysine 2-oxidoreductase, encoded by Cucsa.054610, Cucsa.349340, Cucsa.349760, Cucsa.005560, Cucsa.285660

Genes (12): Cucsa.240920, Cucsa.341030, Cucsa.163200, Cucsa.283680, Cucsa.316060, Cucsa.135160, Cucsa.252370, Cucsa.054610, Cucsa.349340, Cucsa.349760, Cucsa.005560, Cucsa.285660
